A KEGG organism pathway
Organism: Cotesia glomerata (Eukaryotes > Animals > Insects > Hymenoptera)
The steps and any description are KEGG's general ones. This genome's genes are matched to them by orthology.
Only part of this genome's gene assignments is listed here.

Reactions:
- L-Glutamate => gamma-L-Glutamyl-L-cysteine. ATP + L-Glutamate + L-Cysteine <=> ADP + Orthophosphate + gamma-L-Glutamyl-L-cysteine (R00894, EC 6.3.2.2). Catalysed by glutamate---cysteine ligase catalytic subunit: 123260661; glutamate---cysteine ligase regulatory subunit: Gclm (123259205).
- 5-Oxoproline => L-Glutamate. ATP + 5-Oxoproline + 2 H2O <=> ADP + Orthophosphate + L-Glutamate (R00251, EC 3.5.2.9). Catalysed by 5-oxoprolinase (ATP-hydrolysing): 123275310.
- Glutathione => Cys-Gly + L-Glutamate. Glutathione + H2O <=> Cys-Gly + L-Glutamate (R00494, EC 3.4.19.13). Catalysed by gamma-glutamyltranspeptidase / glutathione hydrolase / leukotriene-C4 hydrolase: 123265761.
- Cys-Gly => Glycine + L-Cysteine. Cys-Gly + H2O <=> L-Cysteine + Glycine (R00899, EC 3.4.11.1, 3.4.11.2). Catalysed by leucyl aminopeptidase: 123271846; aminopeptidase N: 123260443, 123261601, 123265268, 123265800, 123266322, 123266747, 123267178, 123267203; cytosol aminopeptidase: 123265106.
- Glutathione + L-Amino acid => (5-L-Glutamyl)-L-amino acid + Cys-Gly. Glutathione + L-Amino acid <=> Cys-Gly + (5-L-Glutamyl)-L-amino acid (R01262, EC 2.3.2.2). Catalysed by gamma-glutamyltranspeptidase / glutathione hydrolase / leukotriene-C4 hydrolase: 123265761.
- Glutathione => Glutathione disulfide. Lipid hydroperoxide + 2 Glutathione <=> Lipid + Glutathione disulfide + 2 H2O (R03167, EC 1.11.1.12). Catalysed by phospholipid-hydroperoxide glutathione peroxidase: 123265503.
- RX + Glutathione => R-S-Glutathione. RX + Glutathione <=> Halide + R-S-Glutathione (R03522, EC 2.5.1.18). Catalysed by prostaglandin-H2 D-isomerase / glutathione transferase: 123275043, GstS4 (123275265).
- R-S-Glutathione => R-S-Cysteinylglycine + L-Glutamate. R-S-Glutathione + H2O <=> R-S-Cysteinylglycine + L-Glutamate (R03916, EC 2.3.2.2). Catalysed by gamma-glutamyltranspeptidase / glutathione hydrolase / leukotriene-C4 hydrolase: 123265761.
- R-S-Cysteinylglycine => S-Substituted L-cysteine + Glycine. R-S-Cysteinylglycine + H2O <=> S-Substituted L-cysteine + Glycine (R04951, EC 3.4.11.1, 3.4.11.2). Catalysed by leucyl aminopeptidase: 123271846; aminopeptidase N: 123260443, 123261601, 123265268, 123265800, 123266322, 123266747, 123267178, 123267203; cytosol aminopeptidase: 123265106.
- Glutathione <=> Cys-Gly + 5-Oxoproline (R11861, EC 4.3.2.7). Catalysed by glutathione-specific gamma-glutamylcyclotransferase: 123261407.
- Glutathione => Glutathione disulfide. 2 Glutathione + ROOH <=> Glutathione disulfide + H2O + ROH (R12578, EC 1.11.1.27). Catalysed by peroxiredoxin 6: Prx6a (123272607).
- Spermidine => Spermine. S-Adenosylmethioninamine + Spermidine <=> 5'-Methylthioadenosine + Spermine (R02869, EC 2.5.1.22). Catalysed by spermine synthase: Sms (123263386).
- Tryparedoxin => Tryparedoxin disulfide. 2'-Deoxyribonucleoside diphosphate + Tryparedoxin disulfide + H2O <=> Ribonucleoside diphosphate + Tryparedoxin (R08363, EC 1.17.4.1). Catalysed by ribonucleoside-diphosphate reductase subunit M2: RnrS (123264538).
- Trypanothione => Trypanothione disulfide. 2'-Deoxyribonucleoside diphosphate + Trypanothione disulfide + H2O <=> Ribonucleoside diphosphate + Trypanothione (R08364, EC 1.17.4.1). Catalysed by ribonucleoside-diphosphate reductase subunit M2: RnrS.
- NADP+ => NADPH. Isocitrate + NADP+ <=> 2-Oxoglutarate + CO2 + NADPH + H+ (R00267, EC 1.1.1.42). Catalysed by isocitrate dehydrogenase: Idh (123261974).
- NADP+ => NADPH. 6-Phospho-D-gluconate + NADP+ <=> D-Ribulose 5-phosphate + CO2 + NADPH + H+ (R01528, EC 1.1.1.44). Catalysed by 6-phosphogluconate dehydrogenase: Pgd (123260624).
- NADP+ => NADPH. beta-D-Glucose 6-phosphate + NADP+ <=> D-Glucono-1,5-lactone 6-phosphate + NADPH + H+ (R02736, EC 1.1.1.363, 1.1.1.49). Catalysed by glucose-6-phosphate 1-dehydrogenase: Zw (123259799).
- L-Ornithine => Putrescine. L-Ornithine <=> Putrescine + CO2 (R00670, EC 4.1.1.17). Catalysed by ornithine decarboxylase: 123258594, 123259181.
- Putrescine => Spermidine. S-Adenosylmethioninamine + Putrescine <=> 5'-Methylthioadenosine + Spermidine (R01920, EC 2.5.1.16). Catalysed by spermidine synthase: SpdS (123269352).
- Cadaverine => Aminopropylcadaverine. S-Adenosylmethioninamine + Cadaverine <=> 5'-Methylthioadenosine + Aminopropylcadaverine (R08359, EC 2.5.1.16). Catalysed by spermidine synthase: SpdS.

This pathway is Glutathione metabolism - Cotesia glomerata.
KEGG pathway cglo00480
Class: Metabolism > Metabolism of other amino acids
